L-cysteine biosynthesis in Streptomyces aurantiacus JA 4570

Class: Amino-acid biosynthesis. Proteins placed by automatic annotation (unreviewed entries).

Sub-pathway: L-cysteine from L-homocysteine and L-serine
Step 1 of 2: cystathionine beta-synthase (EC 4.2.1.22). Genes: STRAU_5223 (S3ZEZ5)
  L-homocysteine + L-serine = L,L-cystathionine + H2O [RHEA:10112]
